7,8-dihydroneopterin triphosphate biosynthesis in Sphingomonas desiccabilis

Class: Cofactor biosynthesis. Proteins placed by automatic annotation (unreviewed entries).

Sub-pathway: 7,8-dihydroneopterin triphosphate from GTP
Step 1 of 1: GTP cyclohydrolase I (EC 3.5.4.16). Genes: folE (EO081_03735, A0A4Q2IVN4)
  GTP + H2O = 7,8-dihydroneopterin 3'-triphosphate + formate + H(+) [RHEA:17473]
